DNA replication in Thermohalobacter berrensis

Class: Genetic information processing. Proteins placed by automatic annotation (unreviewed entries).

Member: ribonucleoside-diphosphate reductase (EC 1.17.4.1). Genes: BET03_08420 (A0A419T8G0)
  a 2'-deoxyribonucleoside 5'-diphosphate + [thioredoxin]-disulfide + H2O = a ribonucleoside 5'-diphosphate + [thioredoxin]-dithiol [RHEA:23252]
